Pyridoxal 5'-phosphate salvage in Peteryoungia glycinendophytica

Class: Cofactor metabolism. Proteins placed by automatic annotation (unreviewed entries).

Sub-pathway: pyridoxal 5'-phosphate from pyridoxine 5'-phosphate
Step 1 of 1: pyridoxal 5'-phosphate synthase (EC 1.4.3.5). Genes: pdxH (FJQ55_04765, A0A504UM61)
  pyridoxine 5'-phosphate + O2 = pyridoxal 5'-phosphate + H2O2 [RHEA:15149]
  pyridoxamine 5'-phosphate + O2 + H2O = pyridoxal 5'-phosphate + H2O2 + NH4(+) [RHEA:15817]
